Organism: Halomonas icarae. Proteins placed by automatic annotation (unreviewed entries).

Other members. Genes: mauD (GRB80_06380, A0A7X5AKL5), GRB80_06385 (A0A7X5AMA1)

Pathway: methylamine degradation (one-carbon metabolism) in Halomonas icarae.
